A KEGG organism pathway
Organism: Haloarcula marismortui ATCC 33800 (Prokaryotes > Archaea > Methanobacteriota > Haloarcula)
The steps and any description are KEGG's general ones. This genome's genes are matched to them by orthology.

Reaction sequence 1
Step 1: Lycopene => Dihydroisopentenyldehydrorhodopin. Dimethylallyl diphosphate + Lycopene + H2O <=> Dihydroisopentenyldehydrorhodopin + Diphosphate (R12285, EC 2.5.1.150). Catalysed by lycopene elongase/hydratase (dihydrobisanhydrobacterioruberin-forming): KDQ40_08205.
Step 2: Dihydroisopentenyldehydrorhodopin => Isopentenyldehydrorhodopin. Dihydroisopentenyldehydrorhodopin + Acceptor <=> Isopentenyldehydrorhodopin + Reduced acceptor (R12708, EC 1.3.99.37). Catalysed by 1-hydroxy-2-isopentenylcarotenoid 3,4-desaturase: crtI (KDQ40_08200), crtI (KDQ40_01355).
Step 3: Isopentenyldehydrorhodopin => Dihydrobisanhydrobacterioruberin. Dimethylallyl diphosphate + Isopentenyldehydrorhodopin + H2O <=> Dihydrobisanhydrobacterioruberin + Diphosphate (R12286, EC 2.5.1.150). Catalysed by lycopene elongase/hydratase (dihydrobisanhydrobacterioruberin-forming): KDQ40_08205.
Step 4: Dihydrobisanhydrobacterioruberin => Bisanhydrobacterioruberin. Dihydrobisanhydrobacterioruberin + Acceptor <=> Bisanhydrobacterioruberin + Reduced acceptor (R12709, EC 1.3.99.37). Catalysed by 1-hydroxy-2-isopentenylcarotenoid 3,4-desaturase: crtI.
Step 5: Bisanhydrobacterioruberin => Monoanhydrobacterioruberin. Monoanhydrobacterioruberin <=> Bisanhydrobacterioruberin + H2O (R12712, EC 4.2.1.161). Catalysed by bisanhydrobacterioruberin hydratase: KDQ40_08210.
Step 6: Monoanhydrobacterioruberin => Bacterioruberin. Bacterioruberin <=> Monoanhydrobacterioruberin + H2O (R12711, EC 4.2.1.161). Catalysed by bisanhydrobacterioruberin hydratase: KDQ40_08210.

Reaction sequence 2 (genes listed for only part of it)
Step 1: Lycopene <=> gamma-Carotene (R05341, EC 5.5.1.19). Catalysed by lycopene beta-cyclase: KDQ40_00560.
Step 2: gamma-Carotene <=> beta-Carotene (R03824, EC 5.5.1.19). Catalysed by lycopene beta-cyclase: KDQ40_00560.
Step 3: beta-Carotene => beta-Cryptoxanthin. Reaction R07558. No gene is listed for this step.
Step 4: beta-Cryptoxanthin => Zeaxanthin. Reaction R07559. No gene is listed for this step.

Further reactions
* Geranylgeranyl diphosphate => Prephytoene diphosphate. 2 Geranylgeranyl diphosphate <=> Diphosphate + Prephytoene diphosphate (R02065, EC 2.5.1.32). Catalysed by 15-cis-phytoene synthase: KDQ40_00555.
* Prephytoene diphosphate => 15-cis-Phytoene. Prephytoene diphosphate <=> Diphosphate + 15-cis-Phytoene (R04218, EC 2.5.1.32). Catalysed by 15-cis-phytoene synthase: KDQ40_00555.
* Prephytoene diphosphate => 15-cis-Phytoene. Prephytoene diphosphate <=> all-trans-Phytoene + Diphosphate (R07270, EC 2.5.1.32). Catalysed by 15-cis-phytoene synthase: KDQ40_00555.

This pathway is Carotenoid biosynthesis - Haloarcula marismortui ATCC 33800.
KEGG pathway hsin00906
Class: Metabolism > Metabolism of terpenoids and polyketides

Modules complete in this genome
* Bacterioruberin biosynthesis, archaea, lycopene => bacterioruberin (M01041)
